Path2Models BMID000000140230: Ubiquinone and other terpenoid-quinone biosynthesis
Organism: Candida dubliniensis (strain CD36 / ATCC MYA-646 / CBS 7987 / NCPF 3949 / NRRL Y-17841)
18 reactions and 13 genes.
The model assigns no subsystems; reactions are grouped by the KEGG pathway of their KEGG reaction, so a group may be only a fragment of its pathway. Arrows are two-way because the pipeline did not curate directions.

1. 4-hydroxy-3-polyprenylbenzoate carboxy-lyase (MNXR59754_i), EC 4.1.1.-
   H(+) + 4-Hydroxy-3-polyprenylbenzoate ⇌ CO(2) + 2-Polyprenylphenol  (intracellular)
   Genes: CD36_64160

2. 3-octaprenyl-4-hydroxybenzoate carboxy-lyase (MNXR3978_i), EC 4.1.1.-
   H(+) + 4-hydroxy-3-octaprenylbenzoate ⇌ CO(2) + 2-octaprenylphenol  (intracellular)
   Genes: CD36_64160

3. 4-Hydroxyphenylpyruvate:oxygen oxidoreductase (hydroxylating,decarboxylating) (MNXR120_i), EC 1.13.11.27
   CO(2) + homogentisate ⇌ 3-(4-hydroxyphenyl)pyruvate + dioxygen  (intracellular)
   Genes: CD36_20740

4. L-tyrosine:2-oxoglutarate aminotransferase (MNXR32524_i), EC 2.6.1.1, 2.6.1.5, 2.6.1.57, 2.6.1.9
   2-oxoglutarate + L-tyrosine zwitterion ⇌ 3-(4-hydroxyphenyl)pyruvate + L-glutamate  (intracellular)
   Genes: ARO8 or AAT1 or AAT21 or AAT22 or HIS5 or ARO9

5. R08773 (MNXR18374_i), EC 1.14.13.-
   H2O + 2-Polyprenyl-6-methoxy-1,4-benzoquinone ⇌ dioxygen + 2-Polyprenyl-6-methoxyphenol  (intracellular)
   Genes: COQ6

6. R04982 (MNXR15863_i), EC 1.14.13.-
   H2O + 2-hexaprenyl-6-methoxy-1,4-benzoquinone ⇌ dioxygen + 2-hexaprenyl-6-methoxyphenol  (intracellular)
   Genes: COQ6

7. R08775 (MNXR60918_i), EC 1.14.13.-
   H2O + NADP(+) + 2-Polyprenyl-3-methyl-5-hydroxy-6-methoxy-1,4-benzoquinone ⇌ H(+) + dioxygen + NADPH + 2-Polyprenyl-3-methyl-6-methoxy-1,4-benzoquinone  (intracellular)
   Genes: CD36_51040

8. R08774 (MNXR60917_i), EC 2.1.1.201
   S-adenosyl-L-homocysteine + 2-Polyprenyl-3-methyl-6-methoxy-1,4-benzoquinone ⇌ S-adenosyl-L-methionine + 2-Polyprenyl-6-methoxy-1,4-benzoquinone  (intracellular)
   Genes: COQ5

9. S-adenosyl-L-methionine:3-Polyprenyl-4,5-dihydroxylate 5-O-methyltransferase (MNXR60915_i), EC 2.1.1.114
   S-adenosyl-L-homocysteine + 3-Polyprenyl-4-hydroxy-5-methoxybenzoate ⇌ S-adenosyl-L-methionine + 3-Polyprenyl-4,5-dihydroxybenzoate  (intracellular)
   Genes: COQ3

10. S-adenosyl-L-methionine:3-hexaprenyl-4,5-dihydroxylate O-methyltransferase (MNXR15764_i), EC 2.1.1.114
   H(+) + S-adenosyl-L-homocysteine + 3-all-trans-hexaprenyl-4-hydroxy-5-methoxybenzoate ⇌ S-adenosyl-L-methionine + 3-all-trans-hexaprenyl-4,5-dihydroxybenzoate  (intracellular)
   Genes: COQ3

11. R04983 (MNXR59752_i), EC 2.1.1.201
   H(+) + S-adenosyl-L-homocysteine + 2-Hexaprenyl-3-methyl-6-methoxy-1,4-benzoquinone ⇌ S-adenosyl-L-methionine + 2-hexaprenyl-6-methoxy-1,4-benzoquinone  (intracellular)
   Genes: COQ5

12. R08781 (MNXR60921_i), EC 2.1.1.114, 2.1.1.64
   S-adenosyl-L-homocysteine + Ubiquinone ⇌ S-adenosyl-L-methionine + 2-Polyprenyl-3-methyl-5-hydroxy-6-methoxy-1,4-benzoquinone  (intracellular)
   Genes: COQ3

13. S-adenosyl-L-methionine:2-hexaprenyl-3-methyl-5-hydroxy-6-methoxy-1,4-benzoquinone 3-O-methyltransferase (MNXR59338_i), EC 2.1.1.114
   Ubiquinone-6 + S-adenosyl-L-homocysteine ⇌ S-adenosyl-L-methionine + 2-Hexaprenyl-3-methyl-5-hydroxy-6-methoxy-1,4-benzoquinone  (intracellular)
   Genes: COQ3

14. R04984 (MNXR59753_i), EC 1.14.13.-
   H(+) + H2O + NADP(+) + 2-Hexaprenyl-3-methyl-5-hydroxy-6-methoxy-1,4-benzoquinone ⇌ H(+) + dioxygen + NADPH + 2-Hexaprenyl-3-methyl-6-methoxy-1,4-benzoquinone  (intracellular)
   Genes: CD36_51040

15. S-adenosyl-L-methionine:2-nonaprenyl-3-methyl-5-hydroxy-6-methoxy-1,4-benzoquinone 3-O-methyltransferase (MNXR60376_i), EC 2.1.1.64
   H(+) + S-adenosyl-L-homocysteine + Ubiquinone-9 ⇌ S-adenosyl-L-methionine + 3-demethylubiquinone-9  (intracellular)
   Genes: COQ3

16. Polyisopentenylpyrolinate:4-hydroxybenzoate nonaprenyltransferase (MNXR59756_i), EC 2.5.1.-, 2.5.1.39
   H(+) + diphosphate(3-) + 4-Hydroxy-3-polyprenylbenzoate ⇌ 4-hydroxybenzoate + all-trans-Polyprenyl diphosphate  (intracellular)
   Genes: CD36_35410

17. R05616 (MNXR59898_i), EC 2.5.1.-, 2.5.1.39
   all-trans-Hexaprenyl diphosphate + 4-hydroxybenzoate ⇌ diphosphate(3-) + 3-hexaprenyl-4-hydroxybenzoate  (intracellular)
   Genes: CD36_35410

18. solanesyl-diphosphate:4-hydroxybenzoate nonaprenyltransferase (MNXR58354_i), EC 2.5.1.39
   H(+) + diphosphate(3-) + nonaprenyl-4-hydroxybenzoate ⇌ 4-hydroxybenzoate + Solanesyl diphosphate  (intracellular)
   Genes: CD36_35410

Genes: CD36_64160, CD36_35410, COQ3, CD36_20740, ARO8, AAT1, AAT21, AAT22, HIS5, ARO9, COQ6, COQ5, CD36_51040